One subsystem of AGORA2 Aeromicrobium massiliense JC14, a genome-scale metabolic model of Aeromicrobium massiliense JC14, version 2.01: 14 reactions and 10 genes.

reaction | equation | compartment | EC | gene rule | PMID
1,4-beta-D-Glucan glucohydrolase | cellobiose + Water -> 2 D-glucose | cytosol | 3.2.1.21 | HGAM_RS18345 or HGAM_RS10270 or HGAM_RS13005 | -
beta-glucosidase (methyl-alpha-D-glucoside) | Water + alpha-Methyl-D-glucoside <-> D-glucose + methanol | cytosol | 3.2.1.21 | HGAM_RS10270 or HGAM_RS18345 or HGAM_RS13005 | -
beta-glucosidase | Water + beta-Methylglucoside <-> D-glucose + methanol | cytosol | 3.2.1.21 | HGAM_RS13005 or HGAM_RS10270 or HGAM_RS18345 | -
Maltose phosphorylase | Maltose + hydrogenphosphate <-> beta D-Glucose 1-phosphate + D-glucose | cytosol | 2.4.1.8 | HGAM_RS03950 and HGAM_RS03950 | -
alpha,alpha-Trehalose:orthophosphate beta-D-glucosyltransferase | hydrogenphosphate + Trehalose <-> beta D-Glucose 1-phosphate + D-glucose | cytosol | 2.4.1.64 | HGAM_RS03950 and HGAM_RS03950 | -
alpha,alpha-trehalose-phosphate synthase (UDP-forming) | D-Glucose 6-phosphate + UDPglucose -> proton + alpha,alpha-Trehalose 6-phosphate + UDP | cytosol | 2.4.1.15 | HGAM_RS06885 | -
trehalose-phosphatase | Water + alpha,alpha-Trehalose 6-phosphate -> hydrogenphosphate + Trehalose | cytosol | 3.1.3.12 | HGAM_RS18200 | -
maltose trehalose isomerase | Trehalose <-> Maltose | cytosol | 5.4.99.16 | HGAM_RS06825 | -
Amylomaltase (maltotriose) | Maltose + maltotriose -> D-glucose + Maltotetraose | cytosol | 2.4.1.25 | HGAM_RS06710 | -
Amylomaltase (maltotetraose) | Maltose + Maltotetraose -> D-glucose + maltopentaose | cytosol | 2.4.1.25 | HGAM_RS06710 | -
Amylomaltase (maltopentaose) | Maltose + maltopentaose -> D-glucose + Maltohexaose | cytosol | 2.4.1.25 | HGAM_RS06710 | -
Amylomaltase (maltohexaose) | Maltose + Maltohexaose -> D-glucose + maltoheptaose | cytosol | 2.4.1.25 | HGAM_RS06710 | -
4-alpha-D-glucosyltransferase (dephosphorylating), irreversible | Maltose + 2 hydrogenphosphate -> 2 D-Glucose 1-phosphate + Water | cytosol | 2.7.7.33 | - | -
Alpha-Glucosidase | Water + Maltose -> 2 D-glucose | cytosol | 3.2.1.20 | HGAM_RS13685 or HGAM_RS07265 | -

Subsystem: Starch and sucrose metabolism